AGORA2 Bacillus licheniformis 5NAP23: Transport, extracellular (part 2 of 2)
Organism: Bacillus licheniformis 5NAP23
177 reactions and 182 genes.

reaction | equation | compartment | EC | gene rule | PMID
GLYCt: Glycerol Transport via Channel | Glycerol [cytosol] <-> Glycerol [extracellular space] | several | - | Bacillus_licheniformis_5NAP23__.RAST.CDS.4428 | -
GLYGLNabc: Glycyl-L-glutamine transport via ABC system | ATP [cytosol] + Glycyl-L-glutamine [extracellular space] + H2O [cytosol] -> ADP [cytosol] + Glycyl-L-glutamine [cytosol] + H+ [cytosol] + phosphate [cytosol] | several | - | (Bacillus_licheniformis_5NAP23__.RAST.CDS.4165 or Bacillus_licheniformis_5NAP23__.RAST.CDS.4151 or Bacillus_licheniformis_5NAP23__.RAST.CDS.1983 or Bacillus_licheniformis_5NAP23__.RAST.CDS.3981) or (Bacillus_licheniformis_5NAP23__.RAST.CDS.4162 or Bacillus_licheniformis_5NAP23__.RAST.CDS.4153 or Bacillus_licheniformis_5NAP23__.RAST.CDS.3987) or (Bacillus_licheniformis_5NAP23__.RAST.CDS.4152 or Bacillus_licheniformis_5NAP23__.RAST.CDS.3986 or Bacillus_licheniformis_5NAP23__.RAST.CDS.4166 or Bacillus_licheniformis_5NAP23__.RAST.CDS.1982) or Bacillus_licheniformis_5NAP23__.RAST.CDS.1984 or (Bacillus_licheniformis_5NAP23__.RAST.CDS.3985 or Bacillus_licheniformis_5NAP23__.RAST.CDS.4155 or Bacillus_licheniformis_5NAP23__.RAST.CDS.4164 or Bacillus_licheniformis_5NAP23__.RAST.CDS.2821) | -
GLYGLUabc: Glycyl-L-glutamate transport via ABC system | ATP [cytosol] + Glycyl-L-glutamate [extracellular space] + H2O [cytosol] -> ADP [cytosol] + Glycyl-L-glutamate [cytosol] + H+ [cytosol] + phosphate [cytosol] | several | - | (Bacillus_licheniformis_5NAP23__.RAST.CDS.4151 or Bacillus_licheniformis_5NAP23__.RAST.CDS.1983 or Bacillus_licheniformis_5NAP23__.RAST.CDS.3981 or Bacillus_licheniformis_5NAP23__.RAST.CDS.4165) or (Bacillus_licheniformis_5NAP23__.RAST.CDS.3987 or Bacillus_licheniformis_5NAP23__.RAST.CDS.4153 or Bacillus_licheniformis_5NAP23__.RAST.CDS.4162) or (Bacillus_licheniformis_5NAP23__.RAST.CDS.4166 or Bacillus_licheniformis_5NAP23__.RAST.CDS.1982 or Bacillus_licheniformis_5NAP23__.RAST.CDS.3986 or Bacillus_licheniformis_5NAP23__.RAST.CDS.4152) or Bacillus_licheniformis_5NAP23__.RAST.CDS.1984 or (Bacillus_licheniformis_5NAP23__.RAST.CDS.3985 or Bacillus_licheniformis_5NAP23__.RAST.CDS.4155 or Bacillus_licheniformis_5NAP23__.RAST.CDS.4164 or Bacillus_licheniformis_5NAP23__.RAST.CDS.2821) | -
GLYLEUPEPT1tc: Transport of Glycylleucine by the Apical Pept1 Amino Acid Transporters | Glycylleucine [extracellular space] + H+ [extracellular space] -> Glycylleucine [cytosol] + H+ [cytosol] | several | - | (Bacillus_licheniformis_5NAP23__.RAST.CDS.3981 or Bacillus_licheniformis_5NAP23__.RAST.CDS.1983 or Bacillus_licheniformis_5NAP23__.RAST.CDS.4151 or Bacillus_licheniformis_5NAP23__.RAST.CDS.4165) or (Bacillus_licheniformis_5NAP23__.RAST.CDS.4153 or Bacillus_licheniformis_5NAP23__.RAST.CDS.3987 or Bacillus_licheniformis_5NAP23__.RAST.CDS.4162) or (Bacillus_licheniformis_5NAP23__.RAST.CDS.1982 or Bacillus_licheniformis_5NAP23__.RAST.CDS.4166 or Bacillus_licheniformis_5NAP23__.RAST.CDS.3986 or Bacillus_licheniformis_5NAP23__.RAST.CDS.4152) or Bacillus_licheniformis_5NAP23__.RAST.CDS.1984 or (Bacillus_licheniformis_5NAP23__.RAST.CDS.3985 or Bacillus_licheniformis_5NAP23__.RAST.CDS.4155 or Bacillus_licheniformis_5NAP23__.RAST.CDS.4164 or Bacillus_licheniformis_5NAP23__.RAST.CDS.2821) | -
GLYMETabc: Glycyl-L-methionine transport via ABC system | ATP [cytosol] + Glycyl-L-methionine [extracellular space] + H2O [cytosol] -> ADP [cytosol] + Glycyl-L-methionine [cytosol] + H+ [cytosol] + phosphate [cytosol] | several | - | (Bacillus_licheniformis_5NAP23__.RAST.CDS.4165 or Bacillus_licheniformis_5NAP23__.RAST.CDS.3981 or Bacillus_licheniformis_5NAP23__.RAST.CDS.1983 or Bacillus_licheniformis_5NAP23__.RAST.CDS.4151) or (Bacillus_licheniformis_5NAP23__.RAST.CDS.3987 or Bacillus_licheniformis_5NAP23__.RAST.CDS.4153 or Bacillus_licheniformis_5NAP23__.RAST.CDS.4162) or (Bacillus_licheniformis_5NAP23__.RAST.CDS.3986 or Bacillus_licheniformis_5NAP23__.RAST.CDS.4152 or Bacillus_licheniformis_5NAP23__.RAST.CDS.4166 or Bacillus_licheniformis_5NAP23__.RAST.CDS.1982) or Bacillus_licheniformis_5NAP23__.RAST.CDS.1984 or (Bacillus_licheniformis_5NAP23__.RAST.CDS.3985 or Bacillus_licheniformis_5NAP23__.RAST.CDS.4155 or Bacillus_licheniformis_5NAP23__.RAST.CDS.4164 or Bacillus_licheniformis_5NAP23__.RAST.CDS.2821) | -
GLYPHEabc: Glycyl-L-phenylalanine transport via ABC system | ATP [cytosol] + Glycylphenylalanine [extracellular space] + H2O [cytosol] -> ADP [cytosol] + Glycylphenylalanine [cytosol] + H+ [cytosol] + phosphate [cytosol] | several | - | (Bacillus_licheniformis_5NAP23__.RAST.CDS.4165 or Bacillus_licheniformis_5NAP23__.RAST.CDS.1983 or Bacillus_licheniformis_5NAP23__.RAST.CDS.3981 or Bacillus_licheniformis_5NAP23__.RAST.CDS.4151) or (Bacillus_licheniformis_5NAP23__.RAST.CDS.3987 or Bacillus_licheniformis_5NAP23__.RAST.CDS.4153 or Bacillus_licheniformis_5NAP23__.RAST.CDS.4162) or (Bacillus_licheniformis_5NAP23__.RAST.CDS.4152 or Bacillus_licheniformis_5NAP23__.RAST.CDS.3986 or Bacillus_licheniformis_5NAP23__.RAST.CDS.4166 or Bacillus_licheniformis_5NAP23__.RAST.CDS.1982) or Bacillus_licheniformis_5NAP23__.RAST.CDS.1984 or (Bacillus_licheniformis_5NAP23__.RAST.CDS.2821 or Bacillus_licheniformis_5NAP23__.RAST.CDS.4155 or Bacillus_licheniformis_5NAP23__.RAST.CDS.4164 or Bacillus_licheniformis_5NAP23__.RAST.CDS.3985) | -
GLYPROabc: Glycyl-L-proline transport via ABC system | ATP [cytosol] + Glycylproline [extracellular space] + H2O [cytosol] -> ADP [cytosol] + Glycylproline [cytosol] + H+ [cytosol] + phosphate [cytosol] | several | - | (Bacillus_licheniformis_5NAP23__.RAST.CDS.1983 or Bacillus_licheniformis_5NAP23__.RAST.CDS.3981 or Bacillus_licheniformis_5NAP23__.RAST.CDS.4151 or Bacillus_licheniformis_5NAP23__.RAST.CDS.4165) or (Bacillus_licheniformis_5NAP23__.RAST.CDS.4162 or Bacillus_licheniformis_5NAP23__.RAST.CDS.4153 or Bacillus_licheniformis_5NAP23__.RAST.CDS.3987) or (Bacillus_licheniformis_5NAP23__.RAST.CDS.1982 or Bacillus_licheniformis_5NAP23__.RAST.CDS.4166 or Bacillus_licheniformis_5NAP23__.RAST.CDS.4152 or Bacillus_licheniformis_5NAP23__.RAST.CDS.3986) or Bacillus_licheniformis_5NAP23__.RAST.CDS.1984 or (Bacillus_licheniformis_5NAP23__.RAST.CDS.2821 or Bacillus_licheniformis_5NAP23__.RAST.CDS.3985 or Bacillus_licheniformis_5NAP23__.RAST.CDS.4155 or Bacillus_licheniformis_5NAP23__.RAST.CDS.4164) | -
GLYTYRabc: Glycyl-L-tyrosine transport via ABC system | ATP [cytosol] + Glycyl-L-tyrosine [extracellular space] + H2O [cytosol] -> ADP [cytosol] + Glycyl-L-tyrosine [cytosol] + H+ [cytosol] + phosphate [cytosol] | several | - | (Bacillus_licheniformis_5NAP23__.RAST.CDS.1983 or Bacillus_licheniformis_5NAP23__.RAST.CDS.3981 or Bacillus_licheniformis_5NAP23__.RAST.CDS.4151 or Bacillus_licheniformis_5NAP23__.RAST.CDS.4165) or (Bacillus_licheniformis_5NAP23__.RAST.CDS.3987 or Bacillus_licheniformis_5NAP23__.RAST.CDS.4153 or Bacillus_licheniformis_5NAP23__.RAST.CDS.4162) or (Bacillus_licheniformis_5NAP23__.RAST.CDS.1982 or Bacillus_licheniformis_5NAP23__.RAST.CDS.4166 or Bacillus_licheniformis_5NAP23__.RAST.CDS.3986 or Bacillus_licheniformis_5NAP23__.RAST.CDS.4152) or Bacillus_licheniformis_5NAP23__.RAST.CDS.1984 or (Bacillus_licheniformis_5NAP23__.RAST.CDS.2821 or Bacillus_licheniformis_5NAP23__.RAST.CDS.4155 or Bacillus_licheniformis_5NAP23__.RAST.CDS.4164 or Bacillus_licheniformis_5NAP23__.RAST.CDS.3985) | -
GLYt2r: Glycine Reversible Transport via Proton Symport | Glycine [extracellular space] + H+ [extracellular space] <-> Glycine [cytosol] + H+ [cytosol] | several | - | Bacillus_licheniformis_5NAP23__.RAST.CDS.924 | -
GLYt4r: glycine reversible transport via sodium symport | Glycine [extracellular space] + Sodium [extracellular space] <-> Glycine [cytosol] + Sodium [cytosol] | several | - | Bacillus_licheniformis_5NAP23__.RAST.CDS.1879 | -
H2Ot: H2O Transport via Diffusion | H2O [extracellular space] <-> H2O [cytosol] | several | - | - | -
HEMEti: Heme transport via ABC system | ATP [cytosol] + H2O [cytosol] + Protoheme [extracellular space] -> ADP [cytosol] + H+ [cytosol] + Protoheme [cytosol] + phosphate [cytosol] | several | 3.6.3.41 | Bacillus_licheniformis_5NAP23__.RAST.CDS.4296 and Bacillus_licheniformis_5NAP23__.RAST.CDS.4295 and Bacillus_licheniformis_5NAP23__.RAST.CDS.4294 | -
HEXSabc: hexanesulfonate transport via ABC system | ATP [cytosol] + H2O [cytosol] + hexanesulfonate [extracellular space] -> ADP [cytosol] + H+ [cytosol] + hexanesulfonate [cytosol] + phosphate [cytosol] | several | - | Bacillus_licheniformis_5NAP23__.RAST.CDS.4484 and Bacillus_licheniformis_5NAP23__.RAST.CDS.4482 and Bacillus_licheniformis_5NAP23__.RAST.CDS.4483 | -
HG2abc: Mercury (Hg+2) ABC transporter | ATP [cytosol] + H2O [cytosol] + Hg2+ [cytosol] -> ADP [cytosol] + H+ [cytosol] + Hg2+ [extracellular space] + phosphate [cytosol] | several | - | Bacillus_licheniformis_5NAP23__.RAST.CDS.1397 or Bacillus_licheniformis_5NAP23__.RAST.CDS.1380 or Bacillus_licheniformis_5NAP23__.RAST.CDS.3815 | -
HYXNt: Hypoxanthine Transport | Hypoxanthine [extracellular space] <-> Hypoxanthine [cytosol] | several | - | Bacillus_licheniformis_5NAP23__.RAST.CDS.2153 | -
ILEt2r: L-isoleucine reversible transport via proton symport | H+ [extracellular space] + L-isoleucine [extracellular space] <-> H+ [cytosol] + L-isoleucine [cytosol] | several | - | Bacillus_licheniformis_5NAP23__.RAST.CDS.3292 or Bacillus_licheniformis_5NAP23__.RAST.CDS.2203 | -
INSTt2r: Transport of Inositol via Proton Symport | H+ [extracellular space] + myo-inositol [extracellular space] <-> H+ [cytosol] + myo-inositol [cytosol] | several | 2.6.1.42 | Bacillus_licheniformis_5NAP23__.RAST.CDS.909 or Bacillus_licheniformis_5NAP23__.RAST.CDS.692 | -
INULINabc: Inulin import through ABC transport system | ATP [cytosol] + H2O [cytosol] + Chicory inulin [extracellular space] -> ADP [cytosol] + H+ [cytosol] + Chicory inulin [cytosol] + phosphate [cytosol] | several | - | - | -
ISETACabc: isethionate transport via ABC system | ATP [cytosol] + H2O [cytosol] + Isethionic acid [extracellular space] -> ADP [cytosol] + H+ [cytosol] + Isethionic acid [cytosol] + phosphate [cytosol] | several | - | Bacillus_licheniformis_5NAP23__.RAST.CDS.4482 and Bacillus_licheniformis_5NAP23__.RAST.CDS.4483 and Bacillus_licheniformis_5NAP23__.RAST.CDS.4484 | -
LCTSabc: lactose transport via ABC system (import) | ATP [cytosol] + H2O [cytosol] + Lactose [extracellular space] -> ADP [cytosol] + H+ [cytosol] + Lactose [cytosol] + phosphate [cytosol] | several | - | Bacillus_licheniformis_5NAP23__.RAST.CDS.4011 and Bacillus_licheniformis_5NAP23__.RAST.CDS.4012 and Bacillus_licheniformis_5NAP23__.RAST.CDS.4013 | -
LCYSTabc: L-cysteate transport via ABC system | L-cysteate(1-) [extracellular space] + ATP [cytosol] + H2O [cytosol] -> L-cysteate(1-) [cytosol] + ADP [cytosol] + H+ [cytosol] + phosphate [cytosol] | several | - | Bacillus_licheniformis_5NAP23__.RAST.CDS.4482 and Bacillus_licheniformis_5NAP23__.RAST.CDS.4483 and Bacillus_licheniformis_5NAP23__.RAST.CDS.4484 | -
LEUt2r: L-leucine reversible transport via proton symport | H+ [extracellular space] + L-leucine [extracellular space] <-> H+ [cytosol] + L-leucine [cytosol] | several | - | Bacillus_licheniformis_5NAP23__.RAST.CDS.3292 or Bacillus_licheniformis_5NAP23__.RAST.CDS.2203 | -
LYSt3r: L-lysine transport out via proton antiport reversible | H+ [extracellular space] + L-lysine [cytosol] <-> H+ [cytosol] + L-lysine [extracellular space] | several | - | Bacillus_licheniformis_5NAP23__.RAST.CDS.929 or Bacillus_licheniformis_5NAP23__.RAST.CDS.4213 or Bacillus_licheniformis_5NAP23__.RAST.CDS.930 | -
L_LACt2r: L-Lactate Reversible Transport via Proton Symport | H+ [extracellular space] + L-lactate [extracellular space] <-> H+ [cytosol] + L-lactate [cytosol] | several | - | Bacillus_licheniformis_5NAP23__.RAST.CDS.109 or Bacillus_licheniformis_5NAP23__.RAST.CDS.1158 | -
MALNAt: na1[c]/malate symporter | L-malate [extracellular space] + Sodium [extracellular space] <-> L-malate [cytosol] + Sodium [cytosol] | several | - | Bacillus_licheniformis_5NAP23__.RAST.CDS.1863 | -
MALt2r: L-malate reversible transport via proton symport | H+ [extracellular space] + L-malate [extracellular space] <-> H+ [cytosol] + L-malate [cytosol] | several | - | Bacillus_licheniformis_5NAP23__.RAST.CDS.1863 | -
MALTHXabc: maltohexaose transport via ABC system | ATP [cytosol] + H2O [cytosol] + Maltohexaose [extracellular space] -> ADP [cytosol] + H+ [cytosol] + Maltohexaose [cytosol] + phosphate [cytosol] | several | - | (Bacillus_licheniformis_5NAP23__.RAST.CDS.1742 or Bacillus_licheniformis_5NAP23__.RAST.CDS.727) or (Bacillus_licheniformis_5NAP23__.RAST.CDS.1743 or Bacillus_licheniformis_5NAP23__.RAST.CDS.726) or (Bacillus_licheniformis_5NAP23__.RAST.CDS.728 or Bacillus_licheniformis_5NAP23__.RAST.CDS.1741) | -
MALTTRabc: Maltotriose transport via ABC system | ATP [cytosol] + H2O [cytosol] + maltotriose [extracellular space] -> ADP [cytosol] + H+ [cytosol] + maltotriose [cytosol] + phosphate [cytosol] | several | 3.6.3 | (Bacillus_licheniformis_5NAP23__.RAST.CDS.1742 or Bacillus_licheniformis_5NAP23__.RAST.CDS.727) and unknown gene and (Bacillus_licheniformis_5NAP23__.RAST.CDS.726 or Bacillus_licheniformis_5NAP23__.RAST.CDS.1743) and (Bacillus_licheniformis_5NAP23__.RAST.CDS.1741 or Bacillus_licheniformis_5NAP23__.RAST.CDS.728) | -
MALTabc: maltose transport via ABC system | ATP [cytosol] + H2O [cytosol] + Maltose [extracellular space] -> ADP [cytosol] + H+ [cytosol] + Maltose [cytosol] + phosphate [cytosol] | several | 3.6.3.19 | (Bacillus_licheniformis_5NAP23__.RAST.CDS.4259 and Bacillus_licheniformis_5NAP23__.RAST.CDS.4260 and Bacillus_licheniformis_5NAP23__.RAST.CDS.4258) or Bacillus_licheniformis_5NAP23__.RAST.CDS.4360 or (Bacillus_licheniformis_5NAP23__.RAST.CDS.4013 and Bacillus_licheniformis_5NAP23__.RAST.CDS.4011 and Bacillus_licheniformis_5NAP23__.RAST.CDS.4012) or ((Bacillus_licheniformis_5NAP23__.RAST.CDS.726 or Bacillus_licheniformis_5NAP23__.RAST.CDS.1743) and (Bacillus_licheniformis_5NAP23__.RAST.CDS.728 or Bacillus_licheniformis_5NAP23__.RAST.CDS.1741) and (Bacillus_licheniformis_5NAP23__.RAST.CDS.1742 or Bacillus_licheniformis_5NAP23__.RAST.CDS.727)) | -
MALTpts: maltose transport via PEP:Pyr PTS | Maltose [extracellular space] + Phosphoenolpyruvate [cytosol] -> Maltose 6-phosphate [cytosol] + Pyruvate [cytosol] | several | - | unknown gene and Bacillus_licheniformis_5NAP23__.RAST.CDS.3806 and unknown genes | -
MANTRabc: mannotriose transport via ABC transporter | ATP [cytosol] + H2O [cytosol] + mannotriose (beta-1,4) [extracellular space] -> ADP [cytosol] + H+ [cytosol] + mannotriose (beta-1,4) [cytosol] + phosphate [cytosol] | several | - | - | -
MEOHt2: Methanol Diffusion | methanol [extracellular space] <-> methanol [cytosol] | several | - | - | -
METALAabc: L-methionyl-L-alanine transport via ABC system | ATP [cytosol] + H2O [cytosol] + L-methionyl-L-alanine [extracellular space] -> ADP [cytosol] + H+ [cytosol] + L-methionyl-L-alanine [cytosol] + phosphate [cytosol] | several | - | (Bacillus_licheniformis_5NAP23__.RAST.CDS.1983 or Bacillus_licheniformis_5NAP23__.RAST.CDS.3981 or Bacillus_licheniformis_5NAP23__.RAST.CDS.4151 or Bacillus_licheniformis_5NAP23__.RAST.CDS.4165) or (Bacillus_licheniformis_5NAP23__.RAST.CDS.3987 or Bacillus_licheniformis_5NAP23__.RAST.CDS.4153 or Bacillus_licheniformis_5NAP23__.RAST.CDS.4162) or (Bacillus_licheniformis_5NAP23__.RAST.CDS.1982 or Bacillus_licheniformis_5NAP23__.RAST.CDS.4166 or Bacillus_licheniformis_5NAP23__.RAST.CDS.3986 or Bacillus_licheniformis_5NAP23__.RAST.CDS.4152) or Bacillus_licheniformis_5NAP23__.RAST.CDS.1984 or (Bacillus_licheniformis_5NAP23__.RAST.CDS.3985 or Bacillus_licheniformis_5NAP23__.RAST.CDS.4155 or Bacillus_licheniformis_5NAP23__.RAST.CDS.4164 or Bacillus_licheniformis_5NAP23__.RAST.CDS.2821) | -
METDabc: D-methionine transport via ABC system | ATP [cytosol] + H2O [cytosol] + D-Methionine [extracellular space] -> ADP [cytosol] + H+ [cytosol] + D-Methionine [cytosol] + phosphate [cytosol] | several | - | (Bacillus_licheniformis_5NAP23__.RAST.CDS.4452 or Bacillus_licheniformis_5NAP23__.RAST.CDS.1482) and (Bacillus_licheniformis_5NAP23__.RAST.CDS.1483 or Bacillus_licheniformis_5NAP23__.RAST.CDS.4451 or Bacillus_licheniformis_5NAP23__.RAST.CDS.2124) and unknown gene | -
METSOX1abc: L-methionine S-oxide transport via ABC system | ATP [cytosol] + H2O [cytosol] + L-Methionine Sulfoxide [extracellular space] -> ADP [cytosol] + H+ [cytosol] + L-Methionine Sulfoxide [cytosol] + phosphate [cytosol] | several | - | (Bacillus_licheniformis_5NAP23__.RAST.CDS.4451 or Bacillus_licheniformis_5NAP23__.RAST.CDS.2124 or Bacillus_licheniformis_5NAP23__.RAST.CDS.1483) and unknown gene and (Bacillus_licheniformis_5NAP23__.RAST.CDS.4452 or Bacillus_licheniformis_5NAP23__.RAST.CDS.1482) | -
METSOX2abc: L-methionine R-oxide transport via ABC system | ATP [cytosol] + H2O [cytosol] + L-methionine-R-sulfoxide [extracellular space] -> ADP [cytosol] + H+ [cytosol] + L-methionine-R-sulfoxide [cytosol] + phosphate [cytosol] | several | - | (Bacillus_licheniformis_5NAP23__.RAST.CDS.4452 or Bacillus_licheniformis_5NAP23__.RAST.CDS.1482) and unknown gene and (Bacillus_licheniformis_5NAP23__.RAST.CDS.1483 or Bacillus_licheniformis_5NAP23__.RAST.CDS.2124 or Bacillus_licheniformis_5NAP23__.RAST.CDS.4451) | -
METabc: L-methionine transport via ABC system | ATP [cytosol] + H2O [cytosol] + L-methionine [extracellular space] -> ADP [cytosol] + H+ [cytosol] + L-methionine [cytosol] + phosphate [cytosol] | several | - | unknown gene and (Bacillus_licheniformis_5NAP23__.RAST.CDS.1483 or Bacillus_licheniformis_5NAP23__.RAST.CDS.4451 or Bacillus_licheniformis_5NAP23__.RAST.CDS.2124) and (Bacillus_licheniformis_5NAP23__.RAST.CDS.1482 or Bacillus_licheniformis_5NAP23__.RAST.CDS.4452) | -
MNLpts: mannitol transport via PEP:Pyr PTS | D-Mannitol [extracellular space] + Phosphoenolpyruvate [cytosol] -> D-Mannitol 1-phosphate [cytosol] + Pyruvate [cytosol] | several | - | Bacillus_licheniformis_5NAP23__.RAST.CDS.1011 and Bacillus_licheniformis_5NAP23__.RAST.CDS.3806 and unknown gene and Bacillus_licheniformis_5NAP23__.RAST.CDS.1011 and Bacillus_licheniformis_5NAP23__.RAST.CDS.1010 | -
MNabc: manganese transport via ABC system | ATP [cytosol] + H2O [cytosol] + Mn2+ [extracellular space] -> ADP [cytosol] + H+ [cytosol] + Mn2+ [cytosol] + phosphate [cytosol] | several | 3.6.3.35 | Bacillus_licheniformis_5NAP23__.RAST.CDS.1388 and Bacillus_licheniformis_5NAP23__.RAST.CDS.1389 and unknown gene and Bacillus_licheniformis_5NAP23__.RAST.CDS.1390 | -
MNt2: manganese transport in via proton symport | H+ [extracellular space] + Mn2+ [extracellular space] -> H+ [cytosol] + Mn2+ [cytosol] | several | - | Bacillus_licheniformis_5NAP23__.RAST.CDS.989 | -
MOPSabc: MOPS transport via ABC system | ATP [cytosol] + H2O [cytosol] + 3-(n-Morpholino)Propanesulfonic Acid [extracellular space] -> ADP [cytosol] + H+ [cytosol] + 3-(n-Morpholino)Propanesulfonic Acid [cytosol] + phosphate [cytosol] | several | - | Bacillus_licheniformis_5NAP23__.RAST.CDS.4483 and Bacillus_licheniformis_5NAP23__.RAST.CDS.4482 and Bacillus_licheniformis_5NAP23__.RAST.CDS.4484 | -
MSO3abc: methanesulfonate transport via ABC system (periplasm) | ATP [cytosol] + H2O [cytosol] + methanesulfonate [extracellular space] -> ADP [cytosol] + H+ [cytosol] + methanesulfonate [cytosol] + phosphate [cytosol] | several | - | Bacillus_licheniformis_5NAP23__.RAST.CDS.4484 and Bacillus_licheniformis_5NAP23__.RAST.CDS.4482 and Bacillus_licheniformis_5NAP23__.RAST.CDS.4483 | -
NAt3: sodium transport out via proton antiport | H+ [extracellular space] + Sodium [cytosol] -> H+ [cytosol] + Sodium [extracellular space] | several | - | Bacillus_licheniformis_5NAP23__.RAST.CDS.4350 or Bacillus_licheniformis_5NAP23__.RAST.CDS.4129 or (Bacillus_licheniformis_5NAP23__.RAST.CDS.4373 and Bacillus_licheniformis_5NAP23__.RAST.CDS.4129) | -
NH4tb: Transport of Ammonium ion | Ammonium [extracellular space] <-> Ammonium [cytosol] | several | 3.2.1.18 | - | -
NO2t2r: nitrite transport in via proton symport, reversible | H+ [extracellular space] + Nitrite [extracellular space] <-> H+ [cytosol] + Nitrite [cytosol] | several | - | (Bacillus_licheniformis_5NAP23__.RAST.CDS.3304 or Bacillus_licheniformis_5NAP23__.RAST.CDS.1160) or Bacillus_licheniformis_5NAP23__.RAST.CDS.584 | -
NO3t2: nitrate transport in via proton symport | H+ [extracellular space] + Nitrate [extracellular space] -> H+ [cytosol] + Nitrate [cytosol] | several | - | Bacillus_licheniformis_5NAP23__.RAST.CDS.3304 or Bacillus_licheniformis_5NAP23__.RAST.CDS.1160 | -
O2t5i: O2 transport in via diffusion | O2 [extracellular space] -> O2 [cytosol] | several | - | - | -
OCDCAt2: Octadecanoate transport via proton symport | H+ [extracellular space] + octadecanoate (n-C18:0) [extracellular space] -> H+ [cytosol] + octadecanoate (n-C18:0) [cytosol] | several | - | - | -
OXAte: Oxalate secretion by diffusion | oxalate(2-) [cytosol] -> oxalate(2-) [extracellular space] | several | - | - | -
PBt: Lead (Pb+2) ABC transporter | ATP [cytosol] + H2O [cytosol] + Lead [cytosol] -> ADP [cytosol] + H+ [cytosol] + Lead [extracellular space] + phosphate [cytosol] | several | - | Bacillus_licheniformis_5NAP23__.RAST.CDS.3815 or Bacillus_licheniformis_5NAP23__.RAST.CDS.1397 or Bacillus_licheniformis_5NAP23__.RAST.CDS.1380 | -
PIabc: phosphate transport via ABC system | ATP [cytosol] + H2O [cytosol] + phosphate [extracellular space] -> ADP [cytosol] + H+ [cytosol] + 2 phosphate [cytosol] | several | 3.6.3.27 | (Bacillus_licheniformis_5NAP23__.RAST.CDS.2667 or Bacillus_licheniformis_5NAP23__.RAST.CDS.2666) and Bacillus_licheniformis_5NAP23__.RAST.CDS.2665 and Bacillus_licheniformis_5NAP23__.RAST.CDS.2664 and Bacillus_licheniformis_5NAP23__.RAST.CDS.2663 | -
PIt6bi: PIt6b irreversible | H+ [extracellular space] + phosphate [extracellular space] -> H+ [cytosol] + phosphate [cytosol] | several | - | Bacillus_licheniformis_5NAP23__.RAST.CDS.4020 | -
PIt7ir | 3 Sodium [extracellular space] + phosphate [extracellular space] -> 3 Sodium [cytosol] + phosphate [cytosol] | several | - | Bacillus_licheniformis_5NAP23__.RAST.CDS.1284 or Bacillus_licheniformis_5NAP23__.RAST.CDS.2604 | -
PPAt2r: Propionate transport via proton symport reversible | H+ [cytosol] + Propionate [cytosol] <-> H+ [extracellular space] + Propionate [extracellular space] | several | - | - | -
PPIt2e: Diphosphate export via proton symport | H+ [cytosol] + Diphosphate [cytosol] -> H+ [extracellular space] + Diphosphate [extracellular space] | several | - | Bacillus_licheniformis_5NAP23__.RAST.CDS.4020 | -
PROt4r: proline transporter | Sodium [extracellular space] + L-proline [extracellular space] <-> Sodium [cytosol] + L-proline [cytosol] | several | - | Bacillus_licheniformis_5NAP23__.RAST.CDS.502 or Bacillus_licheniformis_5NAP23__.RAST.CDS.1149 | -
RIBFLVt2r: riboflavin transport in via proton symport reversible | H+ [extracellular space] + Riboflavin [extracellular space] <-> H+ [cytosol] + Riboflavin [cytosol] | several | - | Bacillus_licheniformis_5NAP23__.RAST.CDS.2905 | -
SALCpts: salicin transport via PEP:Pyr PTS | Phosphoenolpyruvate [cytosol] + Salicin [extracellular space] -> Pyruvate [cytosol] + Salicin 6-phosphate [cytosol] | several | - | (Bacillus_licheniformis_5NAP23__.RAST.CDS.646 or Bacillus_licheniformis_5NAP23__.RAST.CDS.663 or Bacillus_licheniformis_5NAP23__.RAST.CDS.1829) and unknown gene and Bacillus_licheniformis_5NAP23__.RAST.CDS.3806 and (Bacillus_licheniformis_5NAP23__.RAST.CDS.646 or Bacillus_licheniformis_5NAP23__.RAST.CDS.663 or Bacillus_licheniformis_5NAP23__.RAST.CDS.1829) and (Bacillus_licheniformis_5NAP23__.RAST.CDS.663 or Bacillus_licheniformis_5NAP23__.RAST.CDS.646 or Bacillus_licheniformis_5NAP23__.RAST.CDS.1829) | -
SBTpts: D sorbitol transport via PEPPyr PTS | Phosphoenolpyruvate [cytosol] + D-glucitol [extracellular space] -> Pyruvate [cytosol] + D-Sorbitol 6-phosphate [cytosol] | several | - | Bacillus_licheniformis_5NAP23__.RAST.CDS.300 and Bacillus_licheniformis_5NAP23__.RAST.CDS.299 and Bacillus_licheniformis_5NAP23__.RAST.CDS.3806 and unknown gene and Bacillus_licheniformis_5NAP23__.RAST.CDS.301 | -
SERt2r: L-serine reversible transport via proton symport | H+ [extracellular space] + L-serine [extracellular space] <-> H+ [cytosol] + L-serine [cytosol] | several | - | Bacillus_licheniformis_5NAP23__.RAST.CDS.924 | -
SHEMEabc: Siroheme transport via ABC system | ATP [cytosol] + H2O [cytosol] + Siroheme [extracellular space] -> ADP [cytosol] + H+ [cytosol] + phosphate [cytosol] + Siroheme [cytosol] | several | - | - | -
SO4t2: sulfate transport in via proton symport | H+ [extracellular space] + sulfate [extracellular space] <-> H+ [cytosol] + sulfate [cytosol] | several | - | (Bacillus_licheniformis_5NAP23__.RAST.CDS.3229 or Bacillus_licheniformis_5NAP23__.RAST.CDS.3626) or (Bacillus_licheniformis_5NAP23__.RAST.CDS.793 or Bacillus_licheniformis_5NAP23__.RAST.CDS.146) | -
STYSabc: stachyose transport via ABC system (import) | ATP [cytosol] + H2O [cytosol] + Stachyose [extracellular space] -> ADP [cytosol] + H+ [cytosol] + phosphate [cytosol] + Stachyose [cytosol] | several | - | - | -
SUCCt2r: succinate transport via proton symport | H+ [extracellular space] + Succinate [extracellular space] <-> H+ [cytosol] + Succinate [cytosol] | several | - | - | -
SUCpts: sucrose transport via PEP:Pyr PTS | Phosphoenolpyruvate [cytosol] + Sucrose [extracellular space] -> Pyruvate [cytosol] + Sucrose 6-phosphate [cytosol] | several | 2.7.1.69 | unknown gene and Bacillus_licheniformis_5NAP23__.RAST.CDS.3806 and (Bacillus_licheniformis_5NAP23__.RAST.CDS.456 or Bacillus_licheniformis_5NAP23__.RAST.CDS.1928) and (Bacillus_licheniformis_5NAP23__.RAST.CDS.1928 or Bacillus_licheniformis_5NAP23__.RAST.CDS.456) | -
SULFACabc: sulfoacetate transport via ABC system | ATP [cytosol] + H2O [cytosol] + sulfoacetate [extracellular space] -> ADP [cytosol] + H+ [cytosol] + phosphate [cytosol] + sulfoacetate [cytosol] | several | - | Bacillus_licheniformis_5NAP23__.RAST.CDS.4483 and Bacillus_licheniformis_5NAP23__.RAST.CDS.4482 and Bacillus_licheniformis_5NAP23__.RAST.CDS.4484 | -
TAURabc: taurine transport via ABC system | ATP [cytosol] + H2O [cytosol] + Taurine [extracellular space] -> ADP [cytosol] + H+ [cytosol] + phosphate [cytosol] + Taurine [cytosol] | several | 3.6.3.36 | Bacillus_licheniformis_5NAP23__.RAST.CDS.4484 and Bacillus_licheniformis_5NAP23__.RAST.CDS.4482 and Bacillus_licheniformis_5NAP23__.RAST.CDS.4483 | -
THMabc: thiamine transport via ABC system | ATP [cytosol] + H2O [cytosol] + Thiamin [extracellular space] -> ADP [cytosol] + H+ [cytosol] + phosphate [cytosol] + Thiamin [cytosol] | several | - | unknown genes and Bacillus_licheniformis_5NAP23__.RAST.CDS.1126) or (unknown gene and Bacillus_licheniformis_5NAP23__.RAST.CDS.648 and unknown gene) | -
TREpts: trehalose transport via PEP:Pyr PTS | Phosphoenolpyruvate [cytosol] + Trehalose [extracellular space] -> Pyruvate [cytosol] + alpha,alpha-Trehalose 6-phosphate [cytosol] | several | 2.7.1.69 | Bacillus_licheniformis_5NAP23__.RAST.CDS.1880 and Bacillus_licheniformis_5NAP23__.RAST.CDS.3806 and unknown gene and Bacillus_licheniformis_5NAP23__.RAST.CDS.1880 | -
TRPt2r: L-tryptophan reversible transport via proton symport | H+ [extracellular space] + L-tryptophan [extracellular space] <-> H+ [cytosol] + L-tryptophan [cytosol] | several | - | Bacillus_licheniformis_5NAP23__.RAST.CDS.4328 | -
URAt2: uracil transport in via proton symport | H+ [extracellular space] + uracil [extracellular space] -> H+ [cytosol] + uracil [cytosol] | several | - | Bacillus_licheniformis_5NAP23__.RAST.CDS.3637 | -
VALt2r: L-valine reversible transport via proton symport | H+ [extracellular space] + L-valine [extracellular space] <-> H+ [cytosol] + L-valine [cytosol] | several | - | Bacillus_licheniformis_5NAP23__.RAST.CDS.2203 or Bacillus_licheniformis_5NAP23__.RAST.CDS.3292 | -
XANt2: xanthine transport in via proton symport | H+ [extracellular space] + Xanthine [extracellular space] -> H+ [cytosol] + Xanthine [cytosol] | several | - | Bacillus_licheniformis_5NAP23__.RAST.CDS.448 or Bacillus_licheniformis_5NAP23__.RAST.CDS.3008 | -
XYLabc: D-xylose transport via ABC system | ATP [cytosol] + H2O [cytosol] + aldehydo-D-xylose [extracellular space] -> ADP [cytosol] + H+ [cytosol] + phosphate [cytosol] + aldehydo-D-xylose [cytosol] | several | - | Bacillus_licheniformis_5NAP23__.RAST.CDS.1270 and unknown genes | -
XYLt: D-Xylose Reversible Transport | aldehydo-D-xylose [extracellular space] <-> aldehydo-D-xylose [cytosol] | several | - | Bacillus_licheniformis_5NAP23__.RAST.CDS.3321 | -
r1144: Major Facilitator (Mfs) Tcdb:2.A.18.6.3 | L-glutamate [extracellular space] + Sodium [extracellular space] -> L-glutamate [cytosol] + Sodium [cytosol] | several | - | Bacillus_licheniformis_5NAP23__.RAST.CDS.978 or Bacillus_licheniformis_5NAP23__.RAST.CDS.2103 | -
r2137: Major Facilitator(MFS) TCDB:2.A.1.14.6 | Chloride [extracellular space] <-> Chloride [cytosol] | several | - | - | -
Cuabc: Copper transport via ABC system | ATP [cytosol] + Cu2+ [extracellular space] + H2O [cytosol] -> ADP [cytosol] + Cu2+ [cytosol] + H+ [cytosol] + phosphate [cytosol] | several | 3.6.3.4 | Bacillus_licheniformis_5NAP23__.RAST.CDS.3815 or Bacillus_licheniformis_5NAP23__.RAST.CDS.1380 or Bacillus_licheniformis_5NAP23__.RAST.CDS.1397 | -
Cut1: Copper export via ATPase | ATP [cytosol] + Cu2+ [cytosol] + H2O [cytosol] -> ADP [cytosol] + Cu2+ [extracellular space] + H+ [cytosol] + phosphate [cytosol] | several | 3.6.3, 3.6.3.4 | Bacillus_licheniformis_5NAP23__.RAST.CDS.1397 or Bacillus_licheniformis_5NAP23__.RAST.CDS.1380 or Bacillus_licheniformis_5NAP23__.RAST.CDS.3815 | -
D_GLUMANt: glucose/mannose:H+ permease | D-Glutamate [extracellular space] + H+ [cytosol] + D-Mannose [cytosol] <-> D-Glutamate [cytosol] + H+ [extracellular space] + D-Mannose [extracellular space] | several | - | Bacillus_licheniformis_5NAP23__.RAST.CDS.377 | -
MANabc: mannose transport via ABC transporter | ATP [cytosol] + H2O [cytosol] + D-Mannose [extracellular space] -> ADP [cytosol] + H+ [cytosol] + D-Mannose [cytosol] + phosphate [cytosol] | several | - | - | -
MANt2r: D-mannose transport in via proton symport reversible | H+ [extracellular space] + D-Mannose [extracellular space] <-> H+ [cytosol] + D-Mannose [cytosol] | several | - | Bacillus_licheniformis_5NAP23__.RAST.CDS.377 | -
MANpts: D-mannose transport via PEP:Pyr PTS | D-Mannose [extracellular space] + Phosphoenolpyruvate [cytosol] -> D-Mannose 6-phosphate [cytosol] + Pyruvate [cytosol] | several | - | Bacillus_licheniformis_5NAP23__.RAST.CDS.2495 or (Bacillus_licheniformis_5NAP23__.RAST.CDS.3806 and (Bacillus_licheniformis_5NAP23__.RAST.CDS.3280 or Bacillus_licheniformis_5NAP23__.RAST.CDS.2492) and unknown gene and Bacillus_licheniformis_5NAP23__.RAST.CDS.3280 and (Bacillus_licheniformis_5NAP23__.RAST.CDS.3280 or Bacillus_licheniformis_5NAP23__.RAST.CDS.2494)) | -
MG2abc: magnesium transport via ABC system | ATP [cytosol] + H2O [cytosol] + magnesium [extracellular space] -> ADP [cytosol] + H+ [cytosol] + magnesium [cytosol] + phosphate [cytosol] | several | 3.6.3.2 | - | -
MGt5: magnesium transport in/out via permease (no H+) | magnesium [cytosol] <-> magnesium [extracellular space] | several | - | Bacillus_licheniformis_5NAP23__.RAST.CDS.320 or Bacillus_licheniformis_5NAP23__.RAST.CDS.1916 | -
RIBABCte: D-ribose transport out via ABC system | ATP [cytosol] + H2O [cytosol] + D-ribose [cytosol] -> ADP [cytosol] + H+ [cytosol] + phosphate [cytosol] + D-ribose [extracellular space] | several | - | Bacillus_licheniformis_5NAP23__.RAST.CDS.277 and Bacillus_licheniformis_5NAP23__.RAST.CDS.278 and Bacillus_licheniformis_5NAP23__.RAST.CDS.279 and Bacillus_licheniformis_5NAP23__.RAST.CDS.280 | -
RIBabc: D-ribose transport via ABC system | ATP [cytosol] + H2O [cytosol] + D-ribose [extracellular space] -> ADP [cytosol] + H+ [cytosol] + phosphate [cytosol] + D-ribose [cytosol] | several | 3.6.3.17 | Bacillus_licheniformis_5NAP23__.RAST.CDS.277 and Bacillus_licheniformis_5NAP23__.RAST.CDS.278 and Bacillus_licheniformis_5NAP23__.RAST.CDS.279 and Bacillus_licheniformis_5NAP23__.RAST.CDS.280 | -